Tetrahydrofolate biosynthesis in Halococcus saccharolyticus DSM 5350

Class: Cofactor biosynthesis. Proteins placed by automatic annotation (unreviewed entries).

Sub-pathway: 2-amino-4-hydroxy-6-hydroxymethyl-7,8-dihydropteridine diphosphate from 7,8-dihydroneopterin triphosphate
Step 3 of 4: dihydroneopterin aldolase (EC 4.1.2.25). Genes: mptD (C449_11618, M0MEI4)
  7,8-dihydroneopterin = 6-hydroxymethyl-7,8-dihydropterin + glycolaldehyde [RHEA:10540]
Step 4 of 4: 2-amino-4-hydroxy-6-hydroxymethyldihydropteridine diphosphokinase (EC 2.7.6.3). Genes: mptE (C449_07360, M0MJ87)
  6-hydroxymethyl-7,8-dihydropterin + ATP = (7,8-dihydropterin-6-yl)methyl diphosphate + AMP + H(+) [RHEA:11412]
